EMBL GEMs Archangium gephyra DSM 2261: Cell Envelope Biosynthesis
Organism: Archangium gephyra DSM 2261
110 reactions and 53 genes.
The model file names no subsystems; reactions are grouped by the subsystem or pathway that their identifiers have in BiGG, VMH, KEGG or MetaCyc, so a group may be only a fragment of its pathway.

reaction | equation | compartment | EC | gene rule | PMID
3-oxoacyl-[acyl-carrier-protein] reductase (n-C4:0) | Acetoacetyl-ACP + H+ + NADPH <=> (3R)-3-Hydroxyacyl-[acyl-carrier protein] + NADP+ | cytosol | 1.1.1.100 | WP_047853939.1 or WP_047856812.1 or WP_047856958.1 or WP_047858534.1 | -
3-hydroxyacyl-[acyl-carrier-protein] dehydratase (n-C4:0) | (3R)-3-Hydroxyacyl-[acyl-carrier protein] => But-2-enoyl-[acyl-carrier protein] + H2O | cytosol | 4.2.1.58 | WP_047862135.1 or WP_082175631.1 | -
Enoyl-[acyl-carrier-protein] reductase (NADH) (n-C4:0) | But-2-enoyl-[acyl-carrier protein] + H+ + NADH => Butyryl-ACP (n-C4:0ACP) + NAD+ | cytosol | 2.3.1.- | WP_047858256.1 | -
3-oxoacyl-[acyl-carrier-protein] synthase (n-C6:0) | Butyryl-ACP (n-C4:0ACP) + H+ + Malonyl-[acyl-carrier protein] => 3-Oxohexanoyl-[acyl-carrier protein] + Acyl carrier protein + CO2 | cytosol | 2.3.1.86 | WP_047854387.1 or WP_047856810.1 or WP_047857129.1 or WP_047860017.1 or WP_082175526.1 | -
3-oxoacyl-[acyl-carrier-protein] reductase (n-C6:0) | 3-Oxohexanoyl-[acyl-carrier protein] + H+ + NADPH <=> (R)-3-Hydroxyhexanoyl-[acyl-carrier protein] + NADP+ | cytosol | 2.3.1.86 | WP_047853939.1 or WP_047856812.1 or WP_047856958.1 or WP_047858534.1 | -
3-hydroxyacyl-[acyl-carrier-protein] dehydratase (n-C6:0) | (R)-3-Hydroxyhexanoyl-[acyl-carrier protein] => H2O + Trans-Hex-2-enoyl-[acyl-carrier protein] | cytosol | 4.2.1.59 | WP_047862135.1 or WP_082175631.1 | -
Enoyl-[acyl-carrier-protein] reductase (NADH) (n-C6:0) | H+ + NADH + Trans-Hex-2-enoyl-[acyl-carrier protein] => Hexanoyl-ACP (n-C6:0ACP) + NAD+ | cytosol | 2.3.1.- | WP_047858256.1 | -
3-oxoacyl-[acyl-carrier-protein] synthase (n-C8:0) | H+ + Hexanoyl-ACP (n-C6:0ACP) + Malonyl-[acyl-carrier protein] => 3-Oxooctanoyl-[acyl-carrier protein] + Acyl carrier protein + CO2 | cytosol | 2.3.1.86 | WP_047854387.1 or WP_047856810.1 or WP_047857129.1 or WP_047860017.1 or WP_082175526.1 | -
3-oxoacyl-[acyl-carrier-protein] reductase (n-C8:0) | 3-Oxooctanoyl-[acyl-carrier protein] + H+ + NADPH <=> (R)-3-Hydroxyoctanoyl-[acyl-carrier protein] + NADP+ | cytosol | 2.3.1.86 | WP_047853939.1 or WP_047856812.1 or WP_047856958.1 or WP_047858534.1 | -
3-hydroxyacyl-[acyl-carrier-protein] dehydratase (n-C8:0) | (R)-3-Hydroxyoctanoyl-[acyl-carrier protein] => H2O + Trans-Oct-2-enoyl-[acyl-carrier protein] | cytosol | 4.2.1.59 | WP_047862135.1 or WP_082175631.1 | -
Enoyl-[acyl-carrier-protein] reductase (NADH) (n-C8:0) | H+ + NADH + Trans-Oct-2-enoyl-[acyl-carrier protein] => NAD+ + Octanoyl-ACP (n-C8:0ACP) | cytosol | 2.3.1.- | WP_047858256.1 | -
3-oxoacyl-[acyl-carrier-protein] synthase (n-C10:0) | H+ + Malonyl-[acyl-carrier protein] + Octanoyl-ACP (n-C8:0ACP) => 3-Oxodecanoyl-[acyl-carrier protein] + Acyl carrier protein + CO2 | cytosol | 2.3.1.86 | WP_047854387.1 or WP_047856810.1 or WP_047857129.1 or WP_047860017.1 or WP_082175526.1 | -
3-oxoacyl-[acyl-carrier-protein] reductase (n-C10:0) | 3-Oxodecanoyl-[acyl-carrier protein] + H+ + NADPH <=> (R)-3-Hydroxydecanoyl-[acyl-carrier protein] + NADP+ | cytosol | 2.3.1.86 | WP_047853939.1 or WP_047856812.1 or WP_047856958.1 or WP_047858534.1 | -
3-hydroxyacyl-[acyl-carrier-protein] dehydratase (n-C10:0) | (R)-3-Hydroxydecanoyl-[acyl-carrier protein] => H2O + Trans-Dec-2-enoyl-[acyl-carrier protein] | cytosol | 4.2.1.59 | WP_047862135.1 or WP_082175631.1 | -
Enoyl-[acyl-carrier-protein] reductase (NADH) (n-C10:0) | H+ + NADH + Trans-Dec-2-enoyl-[acyl-carrier protein] => Decanoyl-ACP (n-C10:0ACP) + NAD+ | cytosol | 2.3.1.- | WP_047858256.1 | -
3-oxoacyl-[acyl-carrier-protein] synthase (n-C12:0) | Decanoyl-ACP (n-C10:0ACP) + H+ + Malonyl-[acyl-carrier protein] => 3-Oxododecanoyl-[acyl-carrier protein] + Acyl carrier protein + CO2 | cytosol | 2.3.1.86 | WP_047854387.1 or WP_047856810.1 or WP_047857129.1 or WP_047860017.1 or WP_082175526.1 | -
3-oxoacyl-[acyl-carrier-protein] reductase (n-C12:0) | 3-Oxododecanoyl-[acyl-carrier protein] + H+ + NADPH <=> (R)-3-Hydroxydodecanoyl-[acyl-carrier protein] + NADP+ | cytosol | 2.3.1.86 | WP_047853939.1 or WP_047856812.1 or WP_047856958.1 or WP_047858534.1 | -
3-hydroxyacyl-[acyl-carrier-protein] dehydratase (n-C12:0) | (R)-3-Hydroxydodecanoyl-[acyl-carrier protein] => H2O + Trans-Dodec-2-enoyl-[acyl-carrier protein] | cytosol | 4.2.1.59 | WP_047862135.1 or WP_082175631.1 | -
Enoyl-[acyl-carrier-protein] reductase (NADH) (n-C12:0) | H+ + NADH + Trans-Dodec-2-enoyl-[acyl-carrier protein] => Dodecanoyl-ACP (n-C12:0ACP) + NAD+ | cytosol | 2.3.1.- | WP_047858256.1 | -
3-oxoacyl-[acyl-carrier-protein] synthase (n-C14:0) | Dodecanoyl-ACP (n-C12:0ACP) + H+ + Malonyl-[acyl-carrier protein] => 3-Oxotetradecanoyl-[acyl-carrier protein] + Acyl carrier protein + CO2 | cytosol | 2.3.1.86 | WP_047854387.1 or WP_047856810.1 or WP_047857129.1 or WP_047860017.1 or WP_082175526.1 | -
3-oxoacyl-[acyl-carrier-protein] reductase (n-C14:0) | 3-Oxotetradecanoyl-[acyl-carrier protein] + H+ + NADPH <=> (R)-3-Hydroxytetradecanoyl-[acyl-carrier protein] + NADP+ | cytosol | 2.3.1.86 | WP_047853939.1 or WP_047856812.1 or WP_047856958.1 or WP_047858534.1 | -
3-hydroxyacyl-[acyl-carrier-protein] dehydratase (n-C14:0) | (R)-3-Hydroxytetradecanoyl-[acyl-carrier protein] => H2O + Trans-Tetradec-2-enoyl-[acyl-carrier protein] | cytosol | 4.2.1.59 | WP_047862135.1 or WP_082175631.1 | -
Enoyl-[acyl-carrier-protein] reductase (NADH) (n-C14:0) | H+ + NADH + Trans-Tetradec-2-enoyl-[acyl-carrier protein] => Myristoyl-ACP (n-C14:0ACP) + NAD+ | cytosol | 2.3.1.- | WP_047858256.1 | -
3-oxoacyl-[acyl-carrier-protein] synthase (n-C16:0) | H+ + Malonyl-[acyl-carrier protein] + Myristoyl-ACP (n-C14:0ACP) => 3-Oxohexadecanoyl-[acyl-carrier protein] + Acyl carrier protein + CO2 | cytosol | 2.3.1.86 | WP_047854387.1 or WP_047856810.1 or WP_047857129.1 or WP_047860017.1 or WP_082175526.1 | -
3-oxoacyl-[acyl-carrier-protein] reductase (n-C16:0) | 3-Oxohexadecanoyl-[acyl-carrier protein] + H+ + NADPH <=> R-3-hydroxypalmitoyl-[acyl-carrier protein] + NADP+ | cytosol | 2.3.1.86 | WP_047853939.1 or WP_047856812.1 or WP_047856958.1 or WP_047858534.1 | -
3-hydroxyacyl-[acyl-carrier-protein] dehydratase (n-C16:0) | R-3-hydroxypalmitoyl-[acyl-carrier protein] => H2O + Trans-Hexadec-2-enoyl-[acyl-carrier protein] | cytosol | 4.2.1.59 | WP_047862135.1 or WP_082175631.1 | -
Enoyl-[acyl-carrier-protein] reductase (NADH) (n-C16:0) | H+ + NADH + Trans-Hexadec-2-enoyl-[acyl-carrier protein] => NAD+ + Palmitoyl-ACP (n-C16:0ACP) | cytosol | 1.3.1.9 | WP_047858256.1 | -
3-oxoacyl-[acyl-carrier-protein] synthase (n-C18:0) | H+ + Malonyl-[acyl-carrier protein] + Palmitoyl-ACP (n-C16:0ACP) => 3-Oxooctadecanoyl-[acyl-carrier protein] + Acyl carrier protein + CO2 | cytosol | 2.3.1.41 | WP_047854387.1 or WP_047856810.1 or WP_047857129.1 or WP_047860017.1 or WP_082175526.1 | -
3-oxoacyl-[acyl-carrier-protein] reductase (n-C18:0) | 3-Oxooctadecanoyl-[acyl-carrier protein] + H+ + NADPH <=> (R)-3-Hydroxyoctadecanoyl-[acyl-carrier protein] + NADP+ | cytosol | 1.1.1.100 | WP_047853939.1 or WP_047856812.1 or WP_047856958.1 or WP_047858534.1 | -
3-hydroxyacyl-[acyl-carrier-protein] dehydratase (n-C18:0) | (R)-3-Hydroxyoctadecanoyl-[acyl-carrier protein] => H2O + Trans-octadec-2-enoyl-[acyl-carrier protein] | cytosol | 4.2.1.61 | WP_047862135.1 or WP_082175631.1 | -
Enoyl-[acyl-carrier-protein] reductase (NADH) (n-C18:0) | H+ + NADH + Trans-octadec-2-enoyl-[acyl-carrier protein] => NAD+ + Octadecanoyl-ACP (n-C18:0ACP) | cytosol | 1.3.1.9 | WP_047858256.1 | -
Acyl-[acyl-carrier-protein] synthetase (n-C14:0) | Acyl carrier protein + ATP + Tetradecanoate (n-C14:0) => AMP + Myristoyl-ACP (n-C14:0ACP) + Diphosphate | cytosol | 6.2.1.20 | WP_047856003.1 or WP_082175849.1 | -
Acyl-[acyl-carrier-protein] synthetase  (n-C14:1) | Acyl carrier protein + ATP + Tetradecenoate (n-C14:1) => AMP + Diphosphate + Cis-tetradec-7-enoyl-[acyl-carrier protein] (n-C14:1) | cytosol | 6.2.1.20 | WP_047856003.1 or WP_082175849.1 | -
3-oxoacyl-[acyl-carrier-protein] synthase (n-C16:1) | H+ + Malonyl-[acyl-carrier protein] + Cis-tetradec-7-enoyl-[acyl-carrier protein] (n-C14:1) => 3-oxo-cis-palm-9-eoyl-[acyl-carrier protein] + Acyl carrier protein + CO2 | cytosol | 2.3.1.41 | WP_047854387.1 or WP_047856810.1 or WP_047857129.1 or WP_047860017.1 or WP_082175526.1 | -
3-oxoacyl-[acyl-carrier-protein] reductase (n-C16:1) | 3-oxo-cis-palm-9-eoyl-[acyl-carrier protein] + H+ + NADPH => (R)-3-hydroxy-cis-palm-9-eoyl-[acyl-carrier protein] + NADP+ | cytosol | 1.1.1.100 | WP_047853939.1 or WP_047856812.1 or WP_047856958.1 or WP_047858534.1 | -
3-hydroxyacyl-[acyl-carrier-protein] dehydratase (n-C16:1) | (R)-3-hydroxy-cis-palm-9-eoyl-[acyl-carrier protein] => H2O + Trans-3-cis-9-palmitoleoyl-[acyl-carrier protein] | cytosol | 4.2.1.61 | WP_047862135.1 or WP_082175631.1 | -
Enoyl-[acyl-carrier-protein] reductase (NADH) (n-C16:1) | H+ + NADH + Trans-3-cis-9-palmitoleoyl-[acyl-carrier protein] => Cis-hexadec-9-enoyl-[acyl-carrier protein] (n-C16:1) + NAD+ | cytosol | 1.3.1.9 | WP_047858256.1 | -
3-oxoacyl-[acyl-carrier-protein] synthase (n-C18:1) | H+ + Cis-hexadec-9-enoyl-[acyl-carrier protein] (n-C16:1) + Malonyl-[acyl-carrier protein] => 3-oxo-cis-vacc-11-enoyl-[acyl-carrier protein] + Acyl carrier protein + CO2 | cytosol | 2.3.1.179 | WP_047854387.1 or WP_047856810.1 or WP_047857129.1 or WP_047860017.1 or WP_082175526.1 | -
3-oxoacyl-[acyl-carrier-protein] reductase (n-C18:1) | 3-oxo-cis-vacc-11-enoyl-[acyl-carrier protein] + H+ + NADPH => (R)-3-hydroxy-cis-vacc-11-enoyl-[acyl-carrier protein] + NADP+ | cytosol | 1.1.1.100 | WP_047853939.1 or WP_047856812.1 or WP_047856958.1 or WP_047858534.1 | -
3-hydroxyacyl-[acyl-carrier-protein] dehydratase (n-C18:1) | (R)-3-hydroxy-cis-vacc-11-enoyl-[acyl-carrier protein] => H2O + Trans-3-cis-11-vacceoyl-[acyl-carrier protein] | cytosol | 4.2.1.61 | WP_047862135.1 or WP_082175631.1 | -
Enoyl-[acyl-carrier-protein] reductase (NADH) (n-C18:1) | H+ + NADH + Trans-3-cis-11-vacceoyl-[acyl-carrier protein] => NAD+ + Cis-octadec-11-enoyl-[acyl-carrier protein] (n-C18:1) | cytosol | 1.3.1.9 | WP_047858256.1 | -
Acyl-[acyl-carrier-protein] synthetase  (n-C16:0) | Acyl carrier protein + ATP + Hexadecanoate (n-C16:0) => AMP + Palmitoyl-ACP (n-C16:0ACP) + Diphosphate | cytosol | 6.2.1.20 | WP_047856003.1 or WP_082175849.1 | -
Acyl-[acyl-carrier-protein] synthetase  (n-C16:1) | Acyl carrier protein + ATP + Hexadecenoate (n-C16:1) => AMP + Cis-hexadec-9-enoyl-[acyl-carrier protein] (n-C16:1) + Diphosphate | cytosol | - | WP_047856003.1 or WP_082175849.1 | -
Acyl-[acyl-carrier-protein] synthetase  (n-C18:1) | Acyl carrier protein + ATP + Octadecenoate (n-C18:1) => AMP + Cis-octadec-11-enoyl-[acyl-carrier protein] (n-C18:1) + Diphosphate | cytosol | - | WP_047856003.1 or WP_082175849.1 | -
Acyl-[acyl-carrier-protein] synthetase  (n-C18:0) | Acyl carrier protein + ATP + Octadecanoate (n-C18:0) => AMP + Octadecanoyl-ACP (n-C18:0ACP) + Diphosphate | cytosol | 6.2.1.20 | WP_047856003.1 or WP_082175849.1 | -
Acyl-[acyl-carrier-protein] synthetase  (n-C12:0) | Acyl carrier protein + ATP + Dodecanoate (n-C12:0) => AMP + Dodecanoyl-ACP (n-C12:0ACP) + Diphosphate | cytosol | 6.2.1. | WP_047856003.1 or WP_082175849.1 | -
Acyl-[acyl-carrier-protein] synthetase  (n-C10:0) | Acyl carrier protein + ATP + Decanoate (n-C10:0) => AMP + Decanoyl-ACP (n-C10:0ACP) + Diphosphate | cytosol | 6.2.1.20 | WP_047856003.1 or WP_082175849.1 | -
Acyl-[acyl-carrier-protein] synthetase  (n-C8:0) | Acyl carrier protein + ATP + Octanoate (n-C8:0) => AMP + Octanoyl-ACP (n-C8:0ACP) + Diphosphate | cytosol | 6.2.1. | WP_047856003.1 or WP_082175849.1 | -
Trans-2-decenoyl-ACP isomerase | Trans-Dec-2-enoyl-[acyl-carrier protein] <=> Cis-dec-3-enoyl-[acyl-carrier protein] (n-C10:1) | cytosol | - | WP_047862135.1 | -
3-oxoacyl-[acyl-carrier-protein] synthase (n-C12:1) | Cis-dec-3-enoyl-[acyl-carrier protein] (n-C10:1) + H+ + Malonyl-[acyl-carrier protein] => 3-oxo-cis-dodec-5-enoyl-[acyl-carrier protein] + Acyl carrier protein + CO2 | cytosol | 2.3.1.41 | WP_047854387.1 or WP_047856810.1 or WP_047857129.1 or WP_047860017.1 or WP_082175526.1 | -
3-oxoacyl-[acyl-carrier-protein] reductase (n-C12:1) | 3-oxo-cis-dodec-5-enoyl-[acyl-carrier protein] + H+ + NADPH => (R)-3-hydroxy-cis-dodec-5-enoyl-[acyl-carrier protein] + NADP+ | cytosol | 1.1.1.100 | WP_047853939.1 or WP_047856812.1 or WP_047856958.1 or WP_047858534.1 | -
3-hydroxyacyl-[acyl-carrier-protein] dehydratase (n-C12:1) | (R)-3-hydroxy-cis-dodec-5-enoyl-[acyl-carrier protein] => H2O + Trans-3-cis-5-dodecenoyl-[acyl-carrier protein] | cytosol | 4.2.1.61 | WP_047862135.1 or WP_082175631.1 | -
Enoyl-[acyl-carrier-protein] reductase (NADH) (n-C12:1) | H+ + NADH + Trans-3-cis-5-dodecenoyl-[acyl-carrier protein] => Cis-dodec-5-enoyl-[acyl-carrier protein] (n-C12:1) + NAD+ | cytosol | 1.3.1.9 | WP_047858256.1 | -
3-oxoacyl-[acyl-carrier-protein] synthase (n-C14:1) | Cis-dodec-5-enoyl-[acyl-carrier protein] (n-C12:1) + H+ + Malonyl-[acyl-carrier protein] => 3-oxo-cis-myristol-7-eoyl-[acyl-carrier protein] + Acyl carrier protein + CO2 | cytosol | 2.3.1.41 | WP_047854387.1 or WP_047856810.1 or WP_047857129.1 or WP_047860017.1 or WP_082175526.1 | -
3-oxoacyl-[acyl-carrier-protein] reductase (n-C14:1) | 3-oxo-cis-myristol-7-eoyl-[acyl-carrier protein] + H+ + NADPH => (R)-3-hydroxy-cis-myristol-7-eoyl-[acyl-carrier protein] + NADP+ | cytosol | 1.1.1.100 | WP_047853939.1 or WP_047856812.1 or WP_047856958.1 or WP_047858534.1 | -
3-hydroxyacyl-[acyl-carrier-protein] dehydratase (n-C14:1) | (R)-3-hydroxy-cis-myristol-7-eoyl-[acyl-carrier protein] => H2O + Trans-3-cis-7-myristoleoyl-[acyl-carrier protein] | cytosol | 4.2.1.61 | WP_047862135.1 or WP_082175631.1 | -
Enoyl-[acyl-carrier-protein] reductase (NADH) (n-C14:1) | H+ + NADH + Trans-3-cis-7-myristoleoyl-[acyl-carrier protein] => NAD+ + Cis-tetradec-7-enoyl-[acyl-carrier protein] (n-C14:1) | cytosol | 1.3.1.9 | WP_047858256.1 | -
D-alanine-D-alanine ligase (reversible) | 2 D-Alanine + ATP <=> ADP + D-Alanyl-D-alanine + H+ + Phosphate | cytosol | 6.3.2.4 | WP_047855180.1 or WP_047858223.1 or WP_047859679.1 or WP_047859840.1 | -
UDP-N-acetylmuramoyl-L-alanyl-D-glutamyl-meso-2,6-diaminopimeloyl-D-alanyl-D-alanine synthetase | D-Alanyl-D-alanine + ATP + UDP-N-acetylmuramoyl-L-alanyl-D-gamma-glutamyl-meso-2,6-diaminopimelate => ADP + H+ + Phosphate + UDP-N-acetylmuramoyl-L-alanyl-D-glutamyl-meso-2,6-diaminopimeloyl-D-alanyl-D-alanine | cytosol | 6.3.2.10 | WP_047859686.1 | -
Phospho-N-acetylmuramoyl-pentapeptide-transferase (meso-2,6-diaminopimelate) | Undecaprenyl phosphate + UDP-N-acetylmuramoyl-L-alanyl-D-glutamyl-meso-2,6-diaminopimeloyl-D-alanyl-D-alanine => Undecaprenyl-diphospho-N-acetylmuramoyl-L-alanyl-D-glutamyl-meso-2,6-diaminopimeloyl-D-alanyl-D-alanine + UMP | cytosol | 2.7.8.13 | WP_047859685.1 | -
UDP-N-acetylglucosamine-N-acetylmuramyl-(pentapeptide)pyrophosphoryl-undecaprenol N-acetylglucosamine transferase | UDP-N-acetyl-D-glucosamine + Undecaprenyl-diphospho-N-acetylmuramoyl-L-alanyl-D-glutamyl-meso-2,6-diaminopimeloyl-D-alanyl-D-alanine => H+ + Undecaprenyl-diphospho-N-acetylmuramoyl-(N-acetylglucosamine)-L-ala-D-glu-meso-2,6-diaminopimeloyl-D-ala-D-ala + UDP | cytosol | 2.4.1.227 | WP_047859682.1 | -
Fatty-acid-CoA ligase (decanoate transport via vectoral Co-A coupling) | ATP [cytosol] + CoA [cytosol] + Decanoate (n-C10:0) [periplasm] + H+ [periplasm] => AMP [cytosol] + Decanoyl-CoA (n-C10:0CoA) [cytosol] + H+ [cytosol] + Diphosphate [cytosol] | several | - | WP_047854259.1 or WP_047854408.1 or WP_047854813.1 or WP_047856061.1 or WP_047856695.1 | -
Fatty-acid-CoA thioesterase (decanoate) | Decanoyl-CoA (n-C10:0CoA) + H2O => CoA + Decanoate (n-C10:0) + H+ | cytosol | 3.1.2.2 | WP_047857567.1 | -
Fatty-acid-CoA ligase (dodecanoate transport via vectoral Co-A coupling) | ATP [cytosol] + CoA [cytosol] + Dodecanoate (n-C12:0) [periplasm] + H+ [periplasm] => AMP [cytosol] + Dodecanoyl-CoA (n-C12:0CoA) [cytosol] + H+ [cytosol] + Diphosphate [cytosol] | several | - | WP_047854259.1 or WP_047854408.1 or WP_047854813.1 or WP_047856061.1 or WP_047856695.1 | -
Fatty-acid-CoA thioesterase (dodecanoate) | Dodecanoyl-CoA (n-C12:0CoA) + H2O => CoA + Dodecanoate (n-C12:0) + H+ | cytosol | 3.1.2.2 | WP_047857567.1 | -
Fatty-acid-CoA ligase (tetradecanoate transport via vectoral Co-A coupling) | ATP [cytosol] + CoA [cytosol] + H+ [periplasm] + Tetradecanoate (n-C14:0) [periplasm] => AMP [cytosol] + H+ [cytosol] + Diphosphate [cytosol] + Tetradecanoyl-CoA (n-C14:0CoA) [cytosol] | several | - | WP_047854259.1 or WP_047854408.1 or WP_047854813.1 or WP_047856061.1 or WP_047856695.1 | -
Fatty-acid-CoA thioesterase (tetradecanoate) | H2O + Tetradecanoyl-CoA (n-C14:0CoA) => CoA + H+ + Tetradecanoate (n-C14:0) | cytosol | 3.1.2.2 | WP_047857567.1 | -
Fatty-acid-CoA ligase (tetradecenoate transport via vectoral Co-A coupling) | ATP [cytosol] + CoA [cytosol] + H+ [periplasm] + Tetradecenoate (n-C14:1) [periplasm] => AMP [cytosol] + H+ [cytosol] + Diphosphate [cytosol] + Tetradecenoyl-CoA (n-C14:1CoA) [cytosol] | several | - | WP_047854259.1 or WP_047854408.1 or WP_047854813.1 or WP_047856061.1 or WP_047856695.1 | -
Fatty-acid-CoA thioesterase (tetradecenoate) | H2O + Tetradecenoyl-CoA (n-C14:1CoA) => CoA + H+ + Tetradecenoate (n-C14:1) | cytosol | - | WP_047857567.1 | -
Fatty-acid-CoA ligase (hexadecanoate transport via vectoral Co-A coupling) | ATP [cytosol] + CoA [cytosol] + H+ [periplasm] + Hexadecanoate (n-C16:0) [periplasm] => AMP [cytosol] + H+ [cytosol] + Palmitoyl-CoA (n-C16:0CoA) [cytosol] + Diphosphate [cytosol] | several | - | WP_047854259.1 or WP_047854408.1 or WP_047854813.1 or WP_047856061.1 or WP_047856695.1 | -
Fatty-acid-CoA thioesterase (hexadecanoate) | H2O + Palmitoyl-CoA (n-C16:0CoA) => CoA + H+ + Hexadecanoate (n-C16:0) | cytosol | 3.1.2.22 | WP_047857567.1 | -
Fatty-acid-CoA ligase (hexadecenoate transport via vectoral Co-A coupling) | ATP [cytosol] + CoA [cytosol] + H+ [periplasm] + Hexadecenoate (n-C16:1) [periplasm] => AMP [cytosol] + H+ [cytosol] + Hexadecenoyl-CoA (n-C16:1CoA) [cytosol] + Diphosphate [cytosol] | several | - | WP_047854259.1 or WP_047854408.1 or WP_047854813.1 or WP_047856061.1 or WP_047856695.1 | -
Fatty-acid-CoA thioesterase (hexadecenoate) | H2O + Hexadecenoyl-CoA (n-C16:1CoA) => CoA + H+ + Hexadecenoate (n-C16:1) | cytosol | - | WP_047857567.1 | -
Fatty-acid-CoA ligase (octadecanoate transport via vectoral Co-A coupling) | ATP [cytosol] + CoA [cytosol] + H+ [periplasm] + Octadecanoate (n-C18:0) [periplasm] => AMP [cytosol] + H+ [cytosol] + Diphosphate [cytosol] + Stearoyl-CoA (n-C18:0CoA) [cytosol] | several | - | WP_047854259.1 or WP_047854408.1 or WP_047854813.1 or WP_047856061.1 or WP_047856695.1 | -
Fatty-acid-CoA thioesterase (octadecanoate) | H2O + Stearoyl-CoA (n-C18:0CoA) => CoA + H+ + Octadecanoate (n-C18:0) | cytosol | 3.1.2.2 | WP_047857567.1 | -
Fatty-acid-CoA ligase (octadecenoate transport via vectoral Co-A coupling) | ATP [cytosol] + CoA [cytosol] + H+ [periplasm] + Octadecenoate (n-C18:1) [periplasm] => AMP [cytosol] + H+ [cytosol] + Octadecenoyl-CoA (n-C18:1CoA) [cytosol] + Diphosphate [cytosol] | several | - | WP_047854259.1 or WP_047854408.1 or WP_047854813.1 or WP_047856061.1 or WP_047856695.1 | -
Fatty-acid-CoA thioesterase (octadecenoate) | H2O + Octadecenoyl-CoA (n-C18:1CoA) => CoA + H+ + Octadecenoate (n-C18:1) | cytosol | - | WP_047857567.1 | -
Fatty-acid-CoA ligase (hexanoate transport via vectoral Co-A coupling) | ATP [cytosol] + CoA [cytosol] + H+ [periplasm] + Hexanoate (n-C6:0) [periplasm] => AMP [cytosol] + H+ [cytosol] + Hexanoyl-CoA (n-C6:0CoA) [cytosol] + Diphosphate [cytosol] | several | - | WP_047854259.1 or WP_047854408.1 or WP_047854813.1 or WP_047856061.1 or WP_047856695.1 | -
Fatty-acid-CoA thioesterase (hexanoate) | H2O + Hexanoyl-CoA (n-C6:0CoA) => CoA + H+ + Hexanoate (n-C6:0) | cytosol | - | WP_047857567.1 | -
Fatty-acid-CoA ligase (octanoate transport via vectoral Co-A coupling) | ATP [cytosol] + CoA [cytosol] + H+ [periplasm] + Octanoate (n-C8:0) [periplasm] => AMP [cytosol] + H+ [cytosol] + Octanoyl-CoA (n-C8:0CoA) [cytosol] + Diphosphate [cytosol] | several | - | WP_047854259.1 or WP_047854408.1 or WP_047854813.1 or WP_047856061.1 or WP_047856695.1 | -
Fatty-acid-CoA thioesterase (octanoate) | H2O + Octanoyl-CoA (n-C8:0CoA) => CoA + H+ + Octanoate (n-C8:0) | cytosol | - | WP_047857567.1 | -
Glucosamine-1-phosphate N-acetyltransferase | Acetyl-CoA + D-Glucosamine 1-phosphate => N-Acetyl-D-glucosamine 1-phosphate + CoA + H+ | cytosol | 2.3.1.157 | WP_047855754.1 | -
UDP-N-acetylglucosamine diphosphorylase | N-Acetyl-D-glucosamine 1-phosphate + H+ + UTP => Diphosphate + UDP-N-acetyl-D-glucosamine | cytosol | 2.7.7.23 | WP_047855034.1 or WP_047855754.1 | -
UDP-N-acetylglucosamine 1-carboxyvinyltransferase | Phosphoenolpyruvate + UDP-N-acetyl-D-glucosamine => Phosphate + UDP-N-acetyl-3-O-(1-carboxyvinyl)-D-glucosamine | cytosol | 2.5.1.7 | WP_047856659.1 | -
UDP-N-acetylenolpyruvoylglucosamine reductase | H+ + NADPH + UDP-N-acetyl-3-O-(1-carboxyvinyl)-D-glucosamine => NADP+ + UDP-N-acetylmuramate | cytosol | 1.3.1.98 | WP_047859680.1 | -
UDP-N-acetylmuramoyl-L-alanine synthetase | L-Alanine + ATP + UDP-N-acetylmuramate => ADP + H+ + Phosphate + UDP-N-acetylmuramoyl-L-alanine | cytosol | 6.3.2.8 | WP_082175597.1 | -
UDP-N-acetylmuramoyl-L-alanyl-D-glutamate synthetase | ATP + D-Glutamate + UDP-N-acetylmuramoyl-L-alanine => ADP + H+ + Phosphate + UDP-N-acetylmuramoyl-L-alanyl-D-glutamate | cytosol | 6.3.2.9 | WP_047859684.1 | -
UDP-N-acetylmuramoyl-L-alanyl-D-glutamyl-meso-2,6-diaminopimelate synthetase | Meso-2,6-Diaminoheptanedioate + ATP + UDP-N-acetylmuramoyl-L-alanyl-D-glutamate => ADP + H+ + Phosphate + UDP-N-acetylmuramoyl-L-alanyl-D-gamma-glutamyl-meso-2,6-diaminopimelate | cytosol | 6.3.2.13 | WP_047859687.1 | -
Alpha-D-glucose cytidylyltransferase | CTP + D-Glucose 1-phosphate + H+ <=> Diphosphate + CDP-glucose | cytosol | 2.7.7.33 | - | -
CDP glucose 4 6 dehydratase | CDP-glucose => H2O + CDP-4-dehydro-6-deoxy-D-glucose | cytosol | 4.2.1.45 | - | -
CDP 4 dehydro 6 deoxyglucose reductase | H+ + NADH + CDP-4-dehydro-6-deoxy-D-glucose => H2O + NAD+ + CDP-4-dehydro-3-6-dideoxy-D-glucose | cytosol | - | - | -
CDP abequose synthase | H+ + NADH + CDP-4-dehydro-3-6-dideoxy-D-glucose => NAD+ + CDP-abequose | cytosol | - | - | -
Abequosyl transferase | CDP-abequose + Undecaprenyl diphosphate galactose-rhamnose-mannose => CDP + H+ + Undecaprenyl diphosphate galactose-rhamnose-mannose-abequose | cytosol | - | - | -
O-antigen Acetyl-Transferase | Acetyl-CoA + Undecaprenyl diphosphate galactose-rhamnose-mannose-abequose => CoA + Undecaprenyl diphosphate galactose-rhamnose-mannose-abequose-acetyl | cytosol | - | - | -
Glucose-1-phosphate thymidylyltransferase | DTTP + D-Glucose 1-phosphate + H+ => DTDPglucose + Diphosphate | cytosol | 2.7.7.24 | WP_047856972.1 or WP_047856980.1 | -
DTDPglucose 4,6-dehydratase | DTDPglucose => DTDP-4-dehydro-6-deoxy-D-glucose + H2O | cytosol | 4.2.1.46 | WP_047856006.1 or WP_047856973.1 or WP_047856978.1 or WP_047859413.1 | -
DTDP-4-dehydrorhamnose 3,5-epimerase | DTDP-4-dehydro-6-deoxy-D-glucose => DTDP-4-dehydro-6-deoxy-L-mannose | cytosol | 5.1.3.13 | WP_047856981.1 | -
DTDP-4-dehydrorhamnose reductase | DTDP-4-dehydro-6-deoxy-L-mannose + H+ + NADPH => DTDP-L-rhamnose + NADP+ | cytosol | 1.1.1.133 | WP_047856979.1 | -
Rhamnosyl transferase | DTDP-L-rhamnose + Undecaprenyl diphosphate galactose => DTDP + H+ + Undecaprenyl diphosphate galactose-rhamnose | cytosol | - | - | -
Mannosyl transferase | GDP-D-mannose + Undecaprenyl diphosphate galactose-rhamnose => GDP + H+ + Undecaprenyl diphosphate galactose-rhamnose-mannose | cytosol | - | - | -
UTP-glucose-1-phosphate uridylyltransferase (irreversible) | D-Glucose 1-phosphate + H+ + UTP => Diphosphate + UDPglucose | cytosol | 2.7.7.9 | WP_047855034.1 | -
UDPglucose 6-dehydrogenase | H2O + 2 NAD+ + UDPglucose => 3 H+ + 2 NADH + UDP-D-glucuronate | cytosol | 1.1.1.22 | WP_047855323.1 or WP_047858972.1 | -
Glutamine-fructose-6-phosphate transaminase | D-Fructose 6-phosphate + L-Glutamine => D-Glucosamine 6-phosphate + L-Glutamate | cytosol | 2.6.1.16 | WP_047855755.1 or WP_047860011.1 | -
Phosphoglucosamine mutase | D-Glucosamine 1-phosphate <=> D-Glucosamine 6-phosphate | cytosol | 5.4.2.10 | WP_047853954.1 or WP_047857175.1 | -
Glutamate racemase | D-Glutamate <=> L-Glutamate | cytosol | 5.1.1.3 | WP_047859863.1 | -
Myo-inositol 1-phosphatase | H2O + 1D-myo-Inositol 1-phosphate => Myo-Inositol + Phosphate | cytosol | 3.1.3.25 | WP_047856116.1 | -
Undecaprenyl-diphosphatase | H2O + Undecaprenyl diphosphate => H+ + Phosphate + Undecaprenyl phosphate | cytosol | - | WP_047860561.1 | -
Undecaprenol-phosphate galactosephosphotransferase | 2 H+ + Undecaprenyl phosphate + UDPgalactose => UMP + Undecaprenyl diphosphate galactose | cytosol | - | - | -
GDP-mannose phyrophosphatase | GDP-D-mannose + H2O => GMP + 2 H+ + D-Mannose 1-phosphate | cytosol | 3.6.1.21 | - | -
Mannose-1-phosphate guanylyltransferase (GDP) | GDP + H+ + D-Mannose 1-phosphate => GDP-D-mannose + Phosphate | cytosol | 2.7.7.22 | WP_047859609.1 or WP_047860555.1 | -

Genes: WP_047862135.1, WP_082175631.1, WP_047853939.1, WP_047856812.1, WP_047856958.1, WP_047858534.1, WP_047854387.1, WP_047856810.1, WP_047857129.1, WP_047860017.1, WP_082175526.1, WP_047856003.1, WP_082175849.1, WP_047855180.1, WP_047858223.1, WP_047859679.1, WP_047859840.1, WP_047858256.1, WP_047857567.1, WP_047854259.1, WP_047854408.1, WP_047854813.1, WP_047856061.1, WP_047856695.1, WP_047855754.1, WP_047856972.1, WP_047856980.1, WP_047855034.1, WP_047855755.1, WP_047860011.1, WP_047859863.1, WP_047859609.1, WP_047860555.1, WP_047856116.1, WP_047859685.1, WP_047853954.1, WP_047857175.1, WP_047856981.1, WP_047856979.1, WP_047856006.1, WP_047856973.1, WP_047856978.1, WP_047859413.1, WP_047859687.1, WP_047856659.1, WP_047859682.1, WP_047859684.1, WP_082175597.1, WP_047859680.1, WP_047860561.1, WP_047855323.1, WP_047858972.1, WP_047859686.1